# Caffeine metabolism - Ostrinia furnacalis (Asian corn borer)
KEGG pathway ofu00232
Organism: Ostrinia furnacalis (Asian corn borer) (Eukaryotes > Animals > Insects > Lepidoptera)
Genes are placed on KEGG's reference pathway by orthology. The organism may not use every step.
Class: Metabolism > Biosynthesis of other secondary metabolites

Reactions
- 1-Methylxanthine => 1-Methyluric acid. 1-Methylxanthine + H2O + Oxygen <=> 1-Methyluric acid + Hydrogen peroxide (R07942, EC 1.17.3.2). Catalysed by xanthine dehydrogenase/oxidase: ry (114354018), Xdh2 (114354019), 114355388, 114355432, 114355434, 114357816, 114357817, 114364650, 114364654, 114364657, 114366400.
- 1,3,7-Trimethyluric acid => 3,6,8-Trimethylallantoin. 1,3,7-Trimethyluric acid + Oxygen + 2 H2O <=> 3,6,8-Trimethylallantoin + CO2 + Hydrogen peroxide (R07981, EC 1.7.3.3). Catalysed by urate oxidase: Uro (114355854).
- 1,7-Dimethylxanthine => 1,7-Dimethyluric acid. 1,7-Dimethylxanthine + Oxygen + H2O <=> 1,7-Dimethyluric acid + Hydrogen peroxide (R07977, EC 1.17.3.2). Catalysed by xanthine dehydrogenase/oxidase: ry, Xdh2, 114355388, 114355432, 114355434, 114357816, 114357817, 114364650, 114364654, 114364657, 114366400.
- Theobromine => 3,7-Dimethyluric acid. Theobromine + H2O + Oxygen <=> 3,7-Dimethyluric acid + Hydrogen peroxide (R07978, EC 1.17.3.2). Catalysed by xanthine dehydrogenase/oxidase: ry, Xdh2, 114355388, 114355432, 114355434, 114357816, 114357817, 114364650, 114364654, 114364657, 114366400.
- 7-Methylxanthine => 7-Methyluric acid. 7-Methylxanthine + Oxygen + H2O <=> 7-Methyluric acid + Hydrogen peroxide (R07979, EC 1.17.3.2). Catalysed by xanthine dehydrogenase/oxidase: ry, Xdh2, 114355388, 114355432, 114355434, 114357816, 114357817, 114364650, 114364654, 114364657, 114366400.
